A KEGG organism pathway
Organism: Corynebacterium renale (Prokaryotes > Bacteria > Actinomycetota > Corynebacterium)
Derived from the reference map by orthology, which does not show that the pathway is active here.

## Reactions
L-Alanine <=> D-Alanine (R00401, EC 5.1.1.1). Catalysed by alanine racemase: alr (NCTC7448_01291).
D-Alanine => D-Alanyl-D-alanine. ATP + 2 D-Alanine <=> ADP + Orthophosphate + D-Alanyl-D-alanine (R01150, EC 6.3.2.4). Catalysed by D-alanine-D-alanine ligase: ddl (NCTC7448_01802).
D-Glutamine => D-Glutamate. D-Glutamine + H2O <=> D-Glutamate + Ammonia (R01579, EC 3.5.1.2). Catalysed by glutaminase: glsA1 (NCTC7448_00299); phosphoribosylformylglycinamidine synthase subunit PurQ / glutaminase: purQ (NCTC7448_00390).
D-Glutamate => UDP-N-acetylmuramoyl-L-alanyl-D-glutamate. ATP + UDP-N-acetylmuramoyl-L-alanine + D-Glutamate <=> ADP + Orthophosphate + UDP-N-acetylmuramoyl-L-alanyl-D-glutamate (R02783, EC 6.3.2.9). Catalysed by UDP-N-acetylmuramoylalanine--D-glutamate ligase: murD (NCTC7448_00011).
L-Glutamate <=> D-Glutamate (R00260, EC 5.1.1.3). Catalysed by glutamate racemase: murI (NCTC7448_00321).
D-Phenylalanine => Phenylpyruvate. D-Phenylalanine + H2O + Quinone <=> Phenylpyruvate + Ammonia + Hydroquinone (R01374, EC 1.4.5.1). Catalysed by D-amino-acid dehydrogenase: thiO_1 (NCTC7448_00277).
meso-2,6-Diaminoheptanedioate => L-Lysine. meso-2,6-Diaminoheptanedioate <=> L-Lysine + CO2 (R00451, EC 4.1.1.20). Catalysed by diaminopimelate decarboxylase: lysA (NCTC7448_01703).

The pathway described above: D-Amino acid metabolism - Corynebacterium renale
KEGG pathway crl00470
Class: Metabolism > Metabolism of other amino acids
